A KEGG organism pathway
Organism: Epargyreus clarus (Eukaryotes > Animals > Insects > Lepidoptera)
Derived from the reference map by orthology, which does not show that the pathway is active here.
Only part of this genome's gene assignments is listed here.

Reactions:
* 2-Aminoethylphosphonate => CMP-2-aminoethylphosphonate. CTP + 2-Aminoethylphosphonate <=> Diphosphate + CMP-2-aminoethylphosphonate (R04247, EC 2.7.7.14). Catalysed by ethanolamine-phosphate cytidylyltransferase: Pect (140755941).
* CMP-2-aminoethylphosphonate => Diacylglyceryl-2-aminoethylphosphonate. CMP-2-aminoethylphosphonate + 1,2-Diacyl-sn-glycerol <=> CMP + Diacylglyceryl-2-aminoethylphosphonate (R04920, EC 2.7.8.1). Catalysed by choline/ethanolamine phosphotransferase: bbc (140751969).
* N-Trimethyl-2-aminoethylphosphonate => CMP-N-trimethyl-2-aminoethylphosphonate. CTP + N-Trimethyl-2-aminoethylphosphonate <=> Diphosphate + CMP-N-trimethyl-2-aminoethylphosphonate (R02590, EC 2.7.7.15). Catalysed by choline-phosphate cytidylyltransferase: 140747269.
* CMP-N-trimethyl-2-aminoethylphosphonate => Diacylglyceryl-N-trimethyl-2-aminoethylphosphonate. CMP-N-trimethyl-2-aminoethylphosphonate + 1,2-Diacyl-sn-glycerol <=> CMP + Diacylglyceryl-N-trimethyl-2-aminoethylphosphonate (R04922, EC 2.7.8.2). Catalysed by choline/ethanolamine phosphotransferase: bbc.

The pathway described above: Phosphonate and phosphinate metabolism - Epargyreus clarus
KEGG pathway eclr00440
Class: Metabolism > Metabolism of other amino acids

Natural products containing carbon-phosphorous bonds, so-called C-P compounds, are derivatives of phosphonate and phosphinate with substitution of alkyl group for hydrogen of phosphorus-hydrogen bonds. C-P compounds have been found in many organisms, but only protists and bacteria, mostly Actinobacteria, have biosynthetic capacity. A common reaction in the biosynthetic pathway is C-P bond forming reaction from phosphoenolpyruvate (PEP) to phosphonopyruvate (PnPy) catalyzed by PEP phosphomutase. 2-Aminoethylphosphonate (AEP) is the most abundant C-P compound in the natural world. AEP derivatives include phosphonoprotein, phosphonoglycan, and phosphonolipid. Other known C-P compounds are bioactive substances used in medicine (antibiotics) and agriculture (herbicide) such as fosfomycin, FR-33289, rhizocticin, and bialaphos.
